FAD biosynthesis in Catenibacillus scindens

Class: Cofactor biosynthesis. Proteins placed by automatic annotation (unreviewed entries).

Sub-pathway: FAD from FMN
Step 1 of 1: FAD synthase (EC 2.7.7.2); riboflavin kinase (EC 2.7.1.26). Genes: HNP82_000189 (A0A7W8M3I6)
  FMN + ATP + H(+) = FAD + diphosphate [RHEA:17237]
  riboflavin + ATP = FMN + ADP + H(+) [RHEA:14357]
